Pentose and glucuronate interconversion in Kosakonia oryzendophytica

Class: Carbohydrate metabolism. Proteins placed by automatic annotation (unreviewed entries).

Member: tagaturonate reductase (EC 1.1.1.58). Genes: uxaB (GA0061071_109143, A0A1C4CZB5)
  D-altronate + NAD(+) = keto-D-tagaturonate + NADH + H(+) [RHEA:17813]
Member: mannonate dehydratase (EC 4.2.1.8). Genes: uxuA (GA0061071_101291, A0A1C3Z1A7)
  D-mannonate = 2-dehydro-3-deoxy-D-gluconate + H2O [RHEA:20097]
Member: glucuronate isomerase (EC 5.3.1.12). Genes: uxaC (GA0061071_109101, A0A1C4CY50), uxaC (GA0061071_11547, A0A1C4DXD1)
  aldehydo-D-galacturonate = keto-D-tagaturonate [RHEA:27702]
  D-glucuronate = D-fructuronate [RHEA:13049]
